Histidine metabolism - Streptococcus porcinus
KEGG pathway spoc00340
Organism: Streptococcus porcinus (Prokaryotes > Bacteria > Bacilli > Streptococcus)
The steps and any description are KEGG's general ones. This genome's genes are matched to them by orthology.
Class: Metabolism > Amino acid metabolism

## Histidine degradation, histidine => N-formiminoglutamate => glutamate (module M00045, complete in this genome)
1) L-Histidine => Urocanate. L-Histidine <=> Urocanate + Ammonia (R01168, EC 4.3.1.3). Catalysed by histidine ammonia-lyase: hutH (NCTC10925_01264).
2) Urocanate => 4-Imidazolone-5-propanoate. 4-Imidazolone-5-propanoate <=> Urocanate + H2O (R02914, EC 4.2.1.49). Catalysed by urocanate hydratase: hutU (NCTC10925_01270).
3) 4-Imidazolone-5-propanoate => N-Formimino-L-glutamate. 4-Imidazolone-5-propanoate + H2O <=> N-Formimino-L-glutamate (R02288, EC 3.5.2.7). Catalysed by imidazolonepropionase: hutI (NCTC10925_01271).
4) N-Formimino-L-glutamate => N-Formyl-L-glutamate. Reaction R02286. No gene is listed for this step.
5) N-Formyl-L-glutamate => L-Glutamate. Reaction R00525. No gene is listed for this step.
Alternative to steps 4-5: N-Formimino-L-glutamate => L-Glutamate. N-Formimino-L-glutamate + H2O <=> L-Glutamate + Formamide (R02285, EC 3.5.3.8). Catalysed by formiminoglutamase: hutG (NCTC10925_01263). Alternatively: 5-Formiminotetrahydrofolate + L-Glutamate <=> Tetrahydrofolate + N-Formimino-L-glutamate (R02287, EC 2.1.2.5). Catalysed by glutamate formiminotransferase / 5-formyltetrahydrofolate cyclo-ligase: NCTC10925_01269.

## Modules complete in this genome
Histidine degradation, histidine => N-formiminoglutamate => glutamate (M00045)
